Selenocysteinyl-tRNA(Sec) biosynthesis in Botrytis fragariae

Class: Aminoacyl-tRNA biosynthesis. Proteins placed by automatic annotation (unreviewed entries).

Other members. Genes: Bfra_004738 (A0A8H6AW59), Bfra_006841 (A0A8H6B5I5)
